Coenzyme F420 biosynthesis in Mycolicibacterium parafortuitum

Class: Cofactor biosynthesis. Proteins placed by automatic annotation (unreviewed entries).

Member: phosphoenolpyruvate guanylyltransferase (EC 2.7.7.105). Genes: fbiD (MPP7335_02955, A0A375YJ85)
  phosphoenolpyruvate + GTP + H(+) = enolpyruvoyl-2-diphospho-5'-guanosine + diphosphate [RHEA:30519]
